Organism: Micromonas commoda
Source: MapMan bin assignment (PLAZA 5.0)

Genes assigned to this bin (1):
- MCO13G438

MapMan bin: RNA biosynthesis > RNA polymerase II-dependent transcription > transcription elongation > PAF1C transcription initiation and elongation complex > component VIP3/SKI8
Identifier: 15.3.5.1.6
Parent bin: RNA biosynthesis > RNA polymerase II-dependent transcription > transcription elongation > PAF1C transcription initiation and elongation complex
